Protein lipoylation via exogenous pathway in Oenanthe oenanthe

Class: Protein modification. Proteins placed by automatic annotation (unreviewed entries).

Sub-pathway: protein N(6)-(lipoyl)lysine from lipoate
Step 2 of 2: lipoyl amidotransferase (EC 2.3.1.200). Genes: Lipt1 (OENOEN_R03004, A0A7L1EAY8)
  N(6)-[(R)-lipoyl]-L-lysyl-[glycine-cleavage complex H protein] + L-lysyl-[lipoyl-carrier protein] = L-lysyl-[glycine-cleavage complex H protein] + N(6)-[(R)-lipoyl]-L-lysyl-[lipoyl-carrier protein] [RHEA:16413]
  (R)-lipoyl-5'-AMP + L-lysyl-[lipoyl-carrier protein] = N(6)-[(R)-lipoyl]-L-lysyl-[lipoyl-carrier protein] + AMP + 2 H(+) [RHEA:20473]
